L-valine degradation in Anas zonorhyncha

Class: Amino-acid degradation. Proteins placed by automatic annotation (unreviewed entries).

Member: 3-hydroxyisobutyrate dehydrogenase (EC 1.1.1.31). Genes: ENSAZOG00000012361.1 (A0A8B9V4S8)
  3-hydroxy-2-methylpropanoate + NAD(+) = 2-methyl-3-oxopropanoate + NADH + H(+) [RHEA:17681]
Member: 3-hydroxyisobutyryl-CoA hydrolase (EC 3.1.2.4). Genes: ENSAZOG00000014867.1 (A0A8B9VG44)
  3-hydroxy-2-methylpropanoyl-CoA + H2O = 3-hydroxy-2-methylpropanoate + CoA + H(+) [RHEA:20888]
